Organism: Thermococcus paralvinellae. Proteins placed by automatic annotation (unreviewed entries).

Sub-pathway: D-ribose 5-phosphate from D-ribulose 5-phosphate (non-oxidative stage)
Step 1 of 1: ribose-5-phosphate isomerase (EC 5.3.1.6). Genes: rpiA (TES1_0054, W0I098)
  aldehydo-D-ribose 5-phosphate = D-ribulose 5-phosphate [RHEA:14657]

Pathway: pentose phosphate pathway (carbohydrate degradation) in Thermococcus paralvinellae.
